D-alanine biosynthesis in Rhizobacter terrae

Class: Amino-acid biosynthesis. Proteins placed by automatic annotation (unreviewed entries).

Sub-pathway: D-alanine from L-alanine
Step 1 of 1: alanine racemase (EC 5.1.1.1). Genes: alr (DZC73_12015, A0A3N7HPD7)
  L-alanine = D-alanine [RHEA:20249]
